Organism: Pan paniscus. Proteins placed by automatic annotation (unreviewed entries).

Member: N-acetylglucosaminylphosphatidylinositol deacetylase (EC 3.5.1.89). Genes: ENSPPAG00000042398.1 (A0A2R9CBY2)
  a 6-(N-acetyl-alpha-D-glucosaminyl)-1-(1,2-diacyl-sn-glycero-3-phospho)-1D-myo-inositol + H2O = a 6-(alpha-D-glucosaminyl)-1-(1,2-diacyl-sn-glycero-3-phospho)-1D-myo-inositol + acetate [RHEA:11660]
Member: phosphatidylinositol N-acetylglucosaminyltransferase (EC 2.4.1.198). Genes: ENSPPAG00000041746.1 (A0A2R9C7Y2)
  a 1,2-diacyl-sn-glycero-3-phospho-(1D-myo-inositol) + UDP-N-acetyl-alpha-D-glucosamine = a 6-(N-acetyl-alpha-D-glucosaminyl)-1-(1,2-diacyl-sn-glycero-3-phospho)-1D-myo-inositol + UDP + H(+) [RHEA:14789]
Other members. Genes: ENSPPAG00000024612.1 (A0A2R8ZMP4), ENSPPAG00000024713.1 (A0A2R8ZMT7), ENSPPAG00000025159.1 (A0A2R8ZPP6), ENSPPAG00000027842.1 (A0A2R8ZW96), ENSPPAG00000029325.1 (A0A2R9A4R6), ENSPPAG00000031584.1 (A0A2R9AI18), ENSPPAG00000033338.1 (A0A2R9AWR8), ENSPPAG00000034406.1 (A0A2R9B4R2), ENSPPAG00000037046.1 (A0A2R9BEA9), ENSPPAG00000039389.1 (A0A2R9BVL4), ENSPPAG00000039870.1 (A0A2R9BWH2), ENSPPAG00000039461.1 (A0A2R9C3M8), ENSPPAG00000042143.1 (A0A2R9CA82), ENSPPAG00000042398.1 (A0A2R9CBU3), ENSPPAG00000042570.1 (A0A2R9CCW6), ENSPPAG00000042725.1 (A0A2R9CDZ3)

Pathway: glycosylphosphatidylinositol-anchor biosynthesis (glycolipid biosynthesis) in Pan paniscus.
